A KEGG organism pathway
Organism: Mycolicibacterium hassiacum (Prokaryotes > Bacteria > Actinomycetota > Mycolicibacterium)
The steps and any description are KEGG's general ones. This genome's genes are matched to them by orthology.

Reaction sequence 1:
1) UDP => dUDP. dUDP + Thioredoxin disulfide + H2O <=> Thioredoxin + UDP (R02018, EC 1.17.4.1). Catalysed by ribonucleoside-diphosphate reductase alpha chain: nrdE1 (MHAS_00871), nrdZ (MHAS_01675); ribonucleoside-diphosphate reductase beta chain: nrdF2 (MHAS_00885).
2) dUDP <=> dUTP. ATP + dUDP <=> ADP + dUTP (R02331, EC 2.7.4.6). Catalysed by nucleoside-diphosphate kinase: ndkA (MHAS_01254).
3) dUTP => dUMP. dUTP + H2O <=> dUMP + Diphosphate (R02100, EC 3.6.1.23). Catalysed by dUTP diphosphatase: dut (MHAS_02335).
4) dUMP => dTMP. dUMP + 5,10-Methylenetetrahydrofolate <=> Dihydrofolate + dTMP (R02101, EC 2.1.1.45). Catalysed by thymidylate synthase: thyA (MHAS_02396). Alternatively: 5,10-Methylenetetrahydrofolate + dUMP + NADPH + H+ <=> Tetrahydrofolate + dTMP + NADP+ (R06613, EC 2.1.1.148). Catalysed by thymidylate synthase (FAD): thyX_1 (MHAS_01215), thyX_2 (MHAS_02391).
5) dTMP => dTDP. ATP + dTMP <=> ADP + dTDP (R02094, EC 2.7.4.9). Catalysed by dTMP kinase: tmk (MHAS_00530).
6) dTDP <=> dTTP. ATP + dTDP <=> ADP + dTTP (R02093, EC 2.7.4.6). Catalysed by nucleoside-diphosphate kinase: ndkA.

Reaction sequence 2:
1) UMP <=> UDP. ATP + UMP <=> ADP + UDP (R00158, EC 2.7.4.22). Catalysed by uridylate kinase: pyrH (MHAS_02534).
2) UDP <=> UTP. ATP + UDP <=> ADP + UTP (R00156, EC 2.7.4.6). Catalysed by nucleoside-diphosphate kinase: ndkA.
3) UTP => CTP. ATP + UTP + Ammonia <=> ADP + Orthophosphate + CTP (R00571, EC 6.3.4.2). Catalysed by CTP synthase: pyrG (MHAS_01740). Alternatively: ATP + UTP + L-Glutamine + H2O <=> ADP + Orthophosphate + CTP + L-Glutamate (R00573, EC 6.3.4.2). Catalysed by CTP synthase: pyrG.
4) CTP <=> CDP. ATP + CDP <=> ADP + CTP (R00570, EC 2.7.4.6). Catalysed by nucleoside-diphosphate kinase: ndkA.

Reaction sequence 3:
1) ADP => dADP. dADP + Thioredoxin disulfide + H2O <=> Thioredoxin + ADP (R02017, EC 1.17.4.1). Catalysed by ribonucleoside-diphosphate reductase alpha chain: nrdE1, nrdZ; ribonucleoside-diphosphate reductase beta chain: nrdF2.
2) dADP => dATP. ATP + dADP <=> ADP + dATP (R01137, EC 2.7.4.6). Catalysed by nucleoside-diphosphate kinase: ndkA.
3) New starting compound: GDP => dGDP. dGDP + Thioredoxin disulfide + H2O <=> GDP + Thioredoxin (R02019, EC 1.17.4.1). Catalysed by ribonucleoside-diphosphate reductase alpha chain: nrdE1, nrdZ; ribonucleoside-diphosphate reductase beta chain: nrdF2.
4) dGDP => dGTP. ATP + dGDP <=> ADP + dGTP (R01857, EC 2.7.4.6). Catalysed by nucleoside-diphosphate kinase: ndkA.
5) New starting compound: CDP => dCDP. dCDP + Thioredoxin disulfide + H2O <=> Thioredoxin + CDP (R02024, EC 1.17.4.1). Catalysed by ribonucleoside-diphosphate reductase alpha chain: nrdE1, nrdZ; ribonucleoside-diphosphate reductase beta chain: nrdF2.
6) dCDP <=> dCTP. ATP + dCDP <=> ADP + dCTP (R02326, EC 2.7.4.6). Catalysed by nucleoside-diphosphate kinase: ndkA.
7) New starting compound: UDP => dUDP. Reaction R02018 (nrdE1, nrdZ, nrdF2), as in step 1 of reaction sequence 1.
8) dUDP <=> dUTP. Reaction R02331 (ndkA), as in step 2 of reaction sequence 1.

Reaction sequence 4:
1) L-Glutamine => Carbamoyl phosphate. 2 ATP + L-Glutamine + HCO3- + H2O <=> 2 ADP + Orthophosphate + L-Glutamate + Carbamoyl phosphate (R00575, EC 6.3.5.5). Catalysed by carbamoyl-phosphate synthase large subunit: carB (MHAS_02187); carbamoyl-phosphate synthase small subunit: carA (MHAS_02188).
2) Carbamoyl phosphate => N-Carbamoyl-L-aspartate. Carbamoyl phosphate + L-Aspartate <=> Orthophosphate + N-Carbamoyl-L-aspartate (R01397, EC 2.1.3.2). Catalysed by aspartate carbamoyltransferase catalytic subunit: pyrB (MHAS_02191).
3) N-Carbamoyl-L-aspartate <=> (S)-Dihydroorotate. (S)-Dihydroorotate + H2O <=> N-Carbamoyl-L-aspartate (R01993, EC 3.5.2.3). Catalysed by dihydroorotase: pyrC (MHAS_02190).
4) (S)-Dihydroorotate <=> Orotate. (S)-Dihydroorotate + Quinone <=> Orotate + Hydroquinone (R01868, EC 1.3.5.2). Catalysed by dihydroorotate dehydrogenase: pyrD (MHAS_01565).
5) Orotate + 5-Phospho-alpha-D-ribose 1-diphosphate <=> Orotidine 5'-phosphate. Orotidine 5'-phosphate + Diphosphate <=> Orotate + 5-Phospho-alpha-D-ribose 1-diphosphate (R01870, EC 2.4.2.10). Catalysed by orotate phosphoribosyltransferase: pyrE_2 (MHAS_04380).
6) Orotidine 5'-phosphate => UMP. Orotidine 5'-phosphate <=> UMP + CO2 (R00965, EC 4.1.1.23). Catalysed by orotidine-5'-phosphate decarboxylase: pyrF (MHAS_02186), MHAS_04199.

Further reactions:
- Uracil => UMP. UMP + Diphosphate <=> Uracil + 5-Phospho-alpha-D-ribose 1-diphosphate (R00966, EC 2.4.2.9). Catalysed by uracil phosphoribosyltransferase: upp (MHAS_00445); pyrimidine operon attenuation protein / uracil phosphoribosyltransferase: pyrR (MHAS_02192).
- UMP => Uridine. UMP + H2O <=> Uridine + Orthophosphate (R00963, EC 3.1.3.5). Catalysed by 5'-nucleotidase: nagD_1 (MHAS_01024).
- dUMP => dUDP. ATP + dUMP <=> ADP + dUDP (R02098, EC 2.7.4.9). Catalysed by dTMP kinase: tmk.
- dUMP => Deoxyuridine. dUMP + H2O <=> Deoxyuridine + Orthophosphate (R02102, EC 3.1.3.5). Catalysed by 5'-nucleotidase: nagD_1.
- Deoxyuridine <=> Uracil. Deoxyuridine + Orthophosphate <=> Uracil + 2-Deoxy-D-ribose 1-phosphate (R02484, EC 2.4.2.4). Catalysed by thymidine phosphorylase: deoA (MHAS_00439).
- dTMP => Thymidine. dTMP + H2O <=> Thymidine + Orthophosphate (R01569, EC 3.1.3.5). Catalysed by 5'-nucleotidase: nagD_1.
- Thymidine <=> Thymine + 2-Deoxy-D-ribose 1-phosphate. Thymidine + Orthophosphate <=> Thymine + 2-Deoxy-D-ribose 1-phosphate (R01570, EC 2.4.2.4). Catalysed by thymidine phosphorylase: deoA.
- dTTP => dTMP. dTTP + H2O <=> dTMP + Diphosphate (R11323, EC 3.6.1.9, 3.6.1.-). Catalysed by nucleoside triphosphate diphosphatase: mazG (MHAS_03293); nucleoside triphosphate pyrophosphatase: MHAS_00488.
- UTP => UMP. UTP + H2O <=> UMP + Diphosphate (R00662, EC 3.6.1.9, 3.6.1.-). Catalysed by nucleoside triphosphate diphosphatase: mazG; nucleoside triphosphate pyrophosphatase: MHAS_00488.
- CTP => CMP. CTP + H2O <=> CMP + Diphosphate (R00515, EC 3.6.1.9, 3.6.1.-). Catalysed by nucleoside triphosphate diphosphatase: mazG; nucleoside triphosphate pyrophosphatase: MHAS_00488.
- CMP => Cytidine. CMP + H2O <=> Cytidine + Orthophosphate (R00511, EC 3.1.3.5). Catalysed by 5'-nucleotidase: nagD_1.
- CMP <=> CDP. ATP + CMP <=> ADP + CDP (R00512, EC 2.7.4.25). Catalysed by CMP/dCMP kinase: cmk (MHAS_01748).
- dCMP => Deoxycytidine. dCMP + H2O <=> Deoxycytidine + Orthophosphate (R01664, EC 3.1.3.5). Catalysed by 5'-nucleotidase: nagD_1.
- dCMP <=> dCDP. ATP + dCMP <=> ADP + dCDP (R01665, EC 2.7.4.25). Catalysed by CMP/dCMP kinase: cmk.
- 2'-Deoxy-5-hydroxymethylcytidine-5'-diphosphate => 2'-Deoxy-5-hydroxymethylcytidine-5'-triphosphate. 2'-Deoxy-5-hydroxymethylcytidine-5'-diphosphate + ATP <=> 2'-Deoxy-5-hydroxymethylcytidine-5'-triphosphate + ADP (R00139, EC 2.7.4.6). Catalysed by nucleoside-diphosphate kinase: ndkA.
- Deoxycytidine => Deoxyuridine. Deoxycytidine + H2O <=> Deoxyuridine + Ammonia (R02485, EC 3.5.4.5). Catalysed by cytidine deaminase: cdd (MHAS_00437).
- dCTP => dUTP. dCTP + H2O <=> dUTP + Ammonia (R02325, EC 3.5.4.13). Catalysed by dCTP deaminase: dcd (MHAS_04654).
- Cytidine => Uridine. Cytidine + H2O <=> Uridine + Ammonia (R01878, EC 3.5.4.5). Catalysed by cytidine deaminase: cdd.

Name of this pathway: Pyrimidine metabolism - Mycolicibacterium hassiacum
KEGG pathway mhas00240
Class: Metabolism > Nucleotide metabolism

Modules complete in this genome:
- Pyrimidine ribonucleotide biosynthesis, UMP => UDP/UTP,CDP/CTP (M00052)
- Deoxyribonucleotide biosynthesis, ADP/GDP/CDP/UDP => dATP/dGTP/dCTP/dUTP (M00053)
- Pyrimidine deoxyribonucleotide biosynthesis, UDP => dTTP (M00938)
